Organism: Flavobacterium cutihirudinis. Proteins placed by automatic annotation (unreviewed entries).

Sub-pathway: L-histidine from 5-phospho-alpha-D-ribose 1-diphosphate
Step 1 of 9: ATP phosphoribosyltransferase (EC 2.4.2.17). Genes: hisG (BD847_1105, A0A3D9G1V5)
  1-(5-phospho-beta-D-ribosyl)-ATP + diphosphate = 5-phospho-alpha-D-ribose 1-diphosphate + ATP [RHEA:18473]
Step 3 of 9: phosphoribosyl-AMP cyclohydrolase (EC 3.5.4.19); phosphoribosyl-ATP diphosphatase (EC 3.6.1.31). Genes: hisI (BD847_1098, A0A3D9G3K1)
  1-(5-phospho-beta-D-ribosyl)-5'-AMP + H2O = 1-(5-phospho-beta-D-ribosyl)-5-[(5-phospho-beta-D-ribosylamino)methylideneamino]imidazole-4-carboxamide [RHEA:20049]
  1-(5-phospho-beta-D-ribosyl)-ATP + H2O = 1-(5-phospho-beta-D-ribosyl)-5'-AMP + diphosphate + H(+) [RHEA:22828]
Step 4 of 9: 1-(5-phosphoribosyl)-5-[(5-phosphoribosylamino)methylideneamino]imidazole-4-carboxamide isomerase (EC 5.3.1.16). Genes: hisA (BD847_1100, A0A3D9G1V0)
  1-(5-phospho-beta-D-ribosyl)-5-[(5-phospho-beta-D-ribosylamino)methylideneamino]imidazole-4-carboxamide = 5-[(5-phospho-1-deoxy-D-ribulos-1-ylimino)methylamino]-1-(5-phospho-beta-D-ribosyl)imidazole-4-carboxamide [RHEA:15469]
Step 5 of 9: imidazole glycerol-phosphate synthase (EC 4.3.2.10). Genes: hisF (BD847_1099, A0A3D9G1X1)
  5-[(5-phospho-1-deoxy-D-ribulos-1-ylimino)methylamino]-1-(5-phospho-beta-D-ribosyl)imidazole-4-carboxamide + L-glutamine = D-erythro-1-(imidazol-4-yl)glycerol 3-phosphate + 5-amino-1-(5-phospho-beta-D-ribosyl)imidazole-4-carboxamide + L-glutamate + H(+) [RHEA:24793]
Step 5 of 9: imidazole glycerol-phosphate synthase (EC 4.3.2.10); glutaminase (EC 3.5.1.2). Genes: hisH (BD847_1101, A0A3D9G1S7)
  5-[(5-phospho-1-deoxy-D-ribulos-1-ylimino)methylamino]-1-(5-phospho-beta-D-ribosyl)imidazole-4-carboxamide + L-glutamine = D-erythro-1-(imidazol-4-yl)glycerol 3-phosphate + 5-amino-1-(5-phospho-beta-D-ribosyl)imidazole-4-carboxamide + L-glutamate + H(+) [RHEA:24793]
  L-glutamine + H2O = L-glutamate + NH4(+) [RHEA:15889]
Step 6 of 9: imidazoleglycerol-phosphate dehydratase (EC 4.2.1.19); histidinol-phosphatase (EC 3.1.3.15). Genes: hisB (BD847_1102, A0A3D9G1R8)
  D-erythro-1-(imidazol-4-yl)glycerol 3-phosphate = 3-(imidazol-4-yl)-2-oxopropyl phosphate + H2O [RHEA:11040]
  L-histidinol phosphate + H2O = L-histidinol + phosphate [RHEA:14465]
Step 7 of 9: histidinol-phosphate transaminase (EC 2.6.1.9). Genes: hisC (BD847_1103, A0A3D9G3N8)
  L-histidinol phosphate + 2-oxoglutarate = 3-(imidazol-4-yl)-2-oxopropyl phosphate + L-glutamate [RHEA:23744]
Step 9 of 9: histidinol dehydrogenase (EC 1.1.1.23). Genes: hisD (BD847_1104, A0A3D9G1S6)
  L-histidinol + 2 NAD(+) + H2O = L-histidine + 2 NADH + 3 H(+) [RHEA:20641]

Pathway: L-histidine biosynthesis (amino-acid biosynthesis) in Flavobacterium cutihirudinis.
